Base excision repair - Deinococcus irradiatisoli
KEGG pathway dez03410
Organism: Deinococcus irradiatisoli (Prokaryotes > Bacteria > Deinococcota > Deinococcus)
Genes are placed on KEGG's reference pathway by orthology. The organism may not use every step.
Class: Genetic Information Processing > Replication and repair

Genes:
  DKM44_00130: endonuclease III [K10773; EC 3.2.2.-, 4.2.99.18]
  nth (DKM44_08945): endonuclease III [K10773; EC 3.2.2.-, 4.2.99.18]
  DKM44_12555: Fe-S cluster assembly protein HesB [K10773; EC 3.2.2.-, 4.2.99.18]
  DKM44_04805: uracil-DNA glycosylase [K03648; EC 3.2.2.27]
  mutY (DKM44_01285): A/G-specific adenine glycosylase [K03575; EC 3.2.2.31]
  DKM44_10825: 3-methyladenine DNA glycosylase [K03652; EC 3.2.2.21]
  DKM44_07335: DNA-formamidopyrimidine glycosylase [K10563; EC 3.2.2.23, 4.2.99.18]
  DKM44_02695: DNA-3-methyladenine glycosidase [K01247; EC 3.2.2.21]
  DKM44_08065: mismatch-specific DNA-glycosylase [K03649; EC 3.2.2.28]
  DKM44_08645: uracil-DNA glycosylase [K21929; EC 3.2.2.27]
  xth (DKM44_04655): exodeoxyribonuclease III [K01142; EC 3.1.11.2]
  polA (DKM44_08955): DNA polymerase I [K02335; EC 2.7.7.7]
  DKM44_11860: single-stranded-DNA-specific exonuclease RecJ [K07462; EC 3.1.-.-]
  DKM44_06405: DNA ligase (NAD(+)) LigA [K01972; EC 6.5.1.2]
